A KEGG organism pathway
Organism: Corynebacterium silvaticum (Prokaryotes > Bacteria > Actinomycetota > Corynebacterium)
Genes are placed on KEGG's reference pathway by orthology. The organism may not use every step.

Reaction sequence 1
Step 1: Pantothenate => D-4'-Phosphopantothenate. ATP + Pantothenate <=> ADP + D-4'-Phosphopantothenate (R03018, EC 2.7.1.33). Catalysed by type I pantothenate kinase: CBE74_04450.
Step 2: D-4'-Phosphopantothenate => (R)-4'-Phosphopantothenoyl-L-cysteine. CTP + D-4'-Phosphopantothenate + L-Cysteine <=> CMP + Diphosphate + (R)-4'-Phosphopantothenoyl-L-cysteine (R04231, EC 6.3.2.5). Catalysed by phosphopantothenoylcysteine decarboxylase / phosphopantothenate---cysteine ligase: CBE74_06685.
Step 3: (R)-4'-Phosphopantothenoyl-L-cysteine => Pantetheine 4'-phosphate. (R)-4'-Phosphopantothenoyl-L-cysteine <=> Pantetheine 4'-phosphate + CO2 (R03269, EC 4.1.1.36). Catalysed by phosphopantothenoylcysteine decarboxylase / phosphopantothenate---cysteine ligase: CBE74_06685.
Step 4: Pantetheine 4'-phosphate <=> Dephospho-CoA. ATP + Pantetheine 4'-phosphate <=> Diphosphate + Dephospho-CoA (R03035, EC 2.7.7.3). Catalysed by pantetheine-phosphate adenylyltransferase: CBE74_05575.
Step 5: Dephospho-CoA => CoA. ATP + Dephospho-CoA <=> ADP + CoA (R00130, EC 2.7.1.24). Catalysed by dephospho-CoA kinase: CBE74_05640.

Further reactions
- (R)-Pantoate + beta-Alanine => Pantothenate. ATP + (R)-Pantoate + beta-Alanine <=> AMP + Diphosphate + Pantothenate (R02473, EC 6.3.2.1). Catalysed by pantoate--beta-alanine ligase: CBE74_10240.
- CoA + Apo-[acyl-carrier protein] => Acyl-carrier protein + Adenosine 3',5'-bisphosphate. CoA + Apo-[acyl-carrier protein] <=> Adenosine 3',5'-bisphosphate + Acyl-carrier protein (R01625, EC 2.7.8.7). Catalysed by holo-[acyl-carrier protein] synthase: CBE74_09360; enterobactin synthetase component D / holo-[acyl-carrier protein] synthase: CBE74_07425.
- Acyl-carrier protein => Pantetheine 4'-phosphate + Apo-[acyl-carrier protein]. Acyl-carrier protein + H2O <=> Pantetheine 4'-phosphate + Apo-[acyl-carrier protein] (R01623, EC 3.1.4.14). Catalysed by [acyl-carrier-protein] phosphodiesterase: CBE74_07430.
- Pyruvate => (S)-2-Acetolactate. (S)-2-Acetolactate + CO2 <=> 2 Pyruvate (R00226, EC 2.2.1.6). Catalysed by acetolactate synthase I/II/III large subunit: CBE74_05360; acetolactate synthase I/III small subunit: CBE74_05365.
- (S)-2-Acetolactate => (R)-2,3-Dihydroxy-3-methylbutanoate. (R)-2,3-Dihydroxy-3-methylbutanoate + NADP+ <=> (S)-2-Acetolactate + NADPH + H+ (R04439, EC 1.1.1.86). Catalysed by ketol-acid reductoisomerase: CBE74_05370.
- (R)-2,3-Dihydroxy-3-methylbutanoate => 3-Methyl-2-oxobutanoic acid. (R)-2,3-Dihydroxy-3-methylbutanoate <=> 3-Methyl-2-oxobutanoic acid + H2O (R04441, EC 4.2.1.9). Catalysed by dihydroxy-acid dehydratase: CBE74_05345.
- Pantetheine => Pantetheine 4'-phosphate. ATP + Pantetheine <=> ADP + Pantetheine 4'-phosphate (R02971, EC 2.7.1.33). Catalysed by type I pantothenate kinase: CBE74_04450.
- N-((R)-Pantothenoyl)-L-cysteine => (R)-4'-Phosphopantothenoyl-L-cysteine. ATP + N-((R)-Pantothenoyl)-L-cysteine <=> ADP + (R)-4'-Phosphopantothenoyl-L-cysteine (R04391, EC 2.7.1.33). Catalysed by type I pantothenate kinase: CBE74_04450.

Name of this pathway: Pantothenate and CoA biosynthesis - Corynebacterium silvaticum
KEGG pathway csil00770
Class: Metabolism > Metabolism of cofactors and vitamins

Modules complete in this genome
- Coenzyme A biosynthesis, pantothenate => CoA (M00120)
